Organism: Amantichitinum ursilacus. Proteins placed by automatic annotation (unreviewed entries).

Sub-pathway: isocitrate from oxaloacetate
Step 1 of 2: citrate synthase (unknown stereospecificity) (EC 2.3.3.16); citrate (Si)-synthase (EC 2.3.3.1). Genes: gltA (WG78_10445, A0A0N0GNJ6)
  oxaloacetate + acetyl-CoA + H2O = citrate + CoA + H(+) [RHEA:16845]
Step 2 of 2: aconitate hydratase (EC 4.2.1.3); 2-methylisocitrate dehydratase (EC 4.2.1.99). Genes: acoA (WG78_01370, A0A0N0XL66), acnB (WG78_01400, A0A0N1JTW8)
  citrate = D-threo-isocitrate [RHEA:10336]
  (2S,3R)-3-hydroxybutane-1,2,3-tricarboxylate = 2-methyl-cis-aconitate + H2O [RHEA:17941]

Sub-pathway: succinate from succinyl-CoA (ligase route)
Step 1 of 1: succinate--CoA ligase (ADP-forming) (EC 6.2.1.5); succinate--CoA ligase (GDP-forming) (EC 6.2.1.4). Genes: sucD_1 (WG78_10470, A0A0N0XJ23), sucC (WG78_10465, A0A0N0XL12)
  succinate + ATP + CoA = succinyl-CoA + ADP + phosphate [RHEA:17661]
  GTP + succinate + CoA = succinyl-CoA + GDP + phosphate [RHEA:22120]

Sub-pathway: fumarate from succinate (eukaryal route)
Step 1 of 1: succinate dehydrogenase (EC 1.3.5.1). Genes: sdhA (WG78_10430, A0A0N0XIH1)
  a quinone + succinate = fumarate + a quinol [RHEA:40523]

Sub-pathway: (S)-malate from fumarate
Step 1 of 1: fumarate hydratase (EC 4.2.1.2). Genes: fumC (WG78_04365, A0A0N1JTC3)
  (S)-malate = fumarate + H2O [RHEA:12460]

Not placed at a step:
Other members. Genes: sdhD (WG78_10425, A0A0N1JSQ4)

Pathway: tricarboxylic acid cycle (carbohydrate metabolism) in Amantichitinum ursilacus.
